Organism: Moorena bouillonii PNG. Proteins placed by automatic annotation (unreviewed entries).

Member: N-acetylmuramic acid 6-phosphate etherase (EC 4.2.1.126). Genes: murQ (BJP37_09590, A0A1U7MZY8)
  N-acetyl-D-muramate 6-phosphate + H2O = N-acetyl-D-glucosamine 6-phosphate + (R)-lactate [RHEA:26410]

Pathway: N-acetylmuramate degradation (amino-sugar metabolism) in Moorena bouillonii PNG.
